Organism: Olea europaea
Source: MapMan bin assignment (PLAZA 5.0)

Genes assigned to this bin (3):
- Oeu055511.1
- Oeu056769.1
- Oeu064475.1

MapMan bin: Vesicle trafficking > post-Golgi trafficking > target membrane fusion > membrane fusion complexes > Qb-type SNARE components > GOS-group component
Identifier: 22.3.5.1.2.3
Parent bin: Vesicle trafficking > post-Golgi trafficking > target membrane fusion > membrane fusion complexes > Qb-type SNARE components
